N(7)-methylguanine-tRNA biosynthesis in Macrococcus hajekii

Class: tRNA modification. Proteins placed by automatic annotation (unreviewed entries).

Member: tRNA (guanine(46)-N(7))-methyltransferase (EC 2.1.1.33). Genes: trmB (ERX37_00795, A0A4R6BLZ0)
  guanosine(46) in tRNA + S-adenosyl-L-methionine = N(7)-methylguanosine(46) in tRNA + S-adenosyl-L-homocysteine [RHEA:42708]
